Pathway: Epithelial cell signaling in Helicobacter pylori infection - Panthera leo (lion)
KEGG pathway plez05120
Organism: Panthera leo (lion) (Eukaryotes > Animals > Mammals > Carnivora)
Genes are placed on KEGG's reference pathway by orthology. The organism may not use every step.
Class: Human Diseases > Infectious disease: bacterial

Two major virulence factors of H. pylori are the vacuolating cytotoxin (VacA) and the cag type-IV secretion system (T4SS) and its translocated effector protein, cytotoxin-associated antigen A (CagA). VacA binds to lipid rafts and glycosylphosphatidylinositol-anchored proteins (GPI-APs) of the target cell membrane. After insertion into the plasma membrane, VacA channels are endocytosed and eventually reach late endosomal compartments, increasing their permeability to anions with enhancement of the electrogenic vacuolar ATPase (v-ATPase) proton pump. In the presence of weak bases, osmotically active acidotropic ions will accumulate in the endosomes. This leads to water influx and vesicle swelling, an essential step in vacuole formation. In addition, it is reported that the VacA cleavage product binds to the tyrosine phosphatase receptor zeta (Ptprz) on epithelial cells and the induced signaling leads to the phosphorylation of the G protein-coupled receptor kinase-interactor 1 (Git1) and induces ulcerogenesis in mice. The other virulence factor cag T4SS mediates the translocation of the effector protein CagA, which is subsequently phosphorylated by a Src kinase. Phosphorylated CagA interacts with the protein tyrosine phosphatase SHP-2, thus stimulating its phosphatase activity. Activated SHP-2 is able to induce MAPK signalling through Ras/Raf-dependent and -independent mechanisms. Deregulation of this pathway by CagA may lead to abnormal proliferation and movement of gastric epithelial cells.

Interactions and regulation (reference wiring, genes placed by orthology)
- Key: -> activation, -| inhibition, => induced expression, =| repressed expression, --- binding, -+- dissociation, ..> indirect effect, -/- lost interaction, ... state change.
- F11R group (F11R, JAM2, JAM3, IGSF5) --- TJP1
- ADAM17 -> HBEGF
- HBEGF -> EGFR
- CXCL8/122218152 [IL8] -> CXCR2/122226628 [CXCR1]
- CXCR2/122226628 [CXCR1] ..> ADAM10
- ADAM10 -> HBEGF
- CSK -| SRC/LYN
- PAK1 -> MAP3K14
- PAK1 ..> MAP2K4 (phosphorylation)
- MAP3K14 -> the complex of CHUK + IKBKB (phosphorylation)
- MAP2K4 -> MAPK8/MAPK9/MAPK10 (phosphorylation)
- MAPK8/MAPK9/MAPK10 -> JUN
- JUN => CXCL8/122218152 [IL8]; 122218150 [CXCL1_2_3]
- CHUK phosphorylates NFKBIA
- NFKBIA -+- NFKB1/RELA
- NFKB1/RELA => CCL5; 122218150 [CXCL1_2_3]; CXCL8/122218152 [IL8]
- IKBKB phosphorylates NFKBIA
- MAPK14 group (MAPK14, MAPK13, MAPK12, MAPK11) => CXCL8/122218152 [IL8]; 122218150 [CXCL1_2_3]
- PTPRZ1 ..> GIT1 (phosphorylation)
- NOD1 ..> NFKB1/RELA
- ATP6V1H group (ATP6V1H, ATP6V1A, ATP6V0D1, ATP6V0D2, ATP6V1B1, ATP6V1B2, ATP6V1C1, ATP6V1C2, ATP6V1D, ATP6V1E2, ATP6V1E1, ATP6V1F, ATP6V1G1, ATP6V1G3, ATP6V1G2, ATP6V0E2, ATP6V0E1, TCIRG1, ATP6V0A2, ATP6V0A1, ATP6V0A4, ATP6V0C, ATP6V0B) is linked to H+ (relation type not given)

Genes
- PLCG1 (122215535): phosphatidylinositol phospholipase C, gamma-1 [K01116; EC 3.1.4.11]
- ATP6V1H (122211106): V-type H+-transporting ATPase subunit H [K02144]
- ATP6V1A (122198782): V-type H+-transporting ATPase subunit A [K02145; EC 7.1.2.2]
- ATP6V0D1 (122207617): V-type H+-transporting ATPase subunit d [K02146]
- ATP6V0D2 (122210781): V-type H+-transporting ATPase subunit d [K02146]
- ATP6V1B1 (122216178): V-type H+-transporting ATPase subunit B [K02147]
- ATP6V1B2 (122217549): V-type H+-transporting ATPase subunit B [K02147]
- ATP6V1C1 (122210680): V-type H+-transporting ATPase subunit C [K02148]
- ATP6V1C2 (122216621): V-type H+-transporting ATPase subunit C [K02148]
- ATP6V1D (122222847): V-type H+-transporting ATPase subunit D [K02149]
- ATP6V1E2 (122216016): V-type H+-transporting ATPase subunit E [K02150]
- ATP6V1E1 (122224061): V-type H+-transporting ATPase subunit E [K02150]
- ATP6V1F (122211033): V-type H+-transporting ATPase subunit F [K02151]
- ATP6V1G1 (122205013): V-type H+-transporting ATPase subunit G [K02152]
- ATP6V1G3 (122211865): V-type H+-transporting ATPase subunit G [K02152]
- ATP6V1G2 (122219681): V-type H+-transporting ATPase subunit G [K02152]
- ATP6V0E2 (122212976): V-type H+-transporting ATPase subunit e [K02153]
- ATP6V0E1 (122224551): V-type H+-transporting ATPase subunit e [K02153]
- TCIRG1 (122199605): V-type H+-transporting ATPase subunit a [K02154]
- ATP6V0A2 (122203301): V-type H+-transporting ATPase subunit a [K02154]
- ATP6V0A1 (122207154): V-type H+-transporting ATPase subunit a [K02154]
- ATP6V0A4 (122212205): V-type H+-transporting ATPase subunit a [K02154]
- ATP6V0C (122209920): V-type H+-transporting ATPase 16kDa proteolipid subunit [K02155]
- CASP3 (122217378): caspase 3 [K02187; EC 3.4.22.56]
- NFKB1 (122218004): nuclear factor NF-kappa-B p105 subunit [K02580]
- ATP6V0B (122227972): V-type H+-transporting ATPase 21kDa proteolipid subunit [K03661]
- 122226628: C-X-C chemokine receptor type 1 [K04175]
- EGFR (122205603): epidermal growth factor receptor [K04361; EC 2.7.10.1]
- RAC1 (122210076): Ras-related C3 botulinum toxin substrate 1 [K04392]
- PAK1 (122201082): p21-activated kinase 1 [K04409; EC 2.7.11.1]
- MAP2K4 (122207390): mitogen-activated protein kinase kinase 4 [K04430; EC 2.7.12.2]
- MAPK8 (122202777): mitogen-activated protein kinase 8/9/10 (c-Jun N-terminal kinase) [K04440; EC 2.7.11.24]
- MAPK9 (122216097): mitogen-activated protein kinase 8/9/10 (c-Jun N-terminal kinase) [K04440; EC 2.7.11.24]
- MAPK10 (122218073): mitogen-activated protein kinase 8/9/10 (c-Jun N-terminal kinase) [K04440; EC 2.7.11.24]
- MAPK14 (122219824): p38 MAP kinase [K04441; EC 2.7.11.24]
- MAPK13 (122219827): p38 MAP kinase [K04441; EC 2.7.11.24]
- MAPK12 (122225290): p38 MAP kinase [K04441; EC 2.7.11.24]
- MAPK11 (122225291): p38 MAP kinase [K04441; EC 2.7.11.24]
- JUN (122227677): transcription factor AP-1 [K04448]
- MAP3K14 (122206805): mitogen-activated protein kinase kinase kinase 14 [K04466; EC 2.7.11.25]
- CHUK (122202685): inhibitor of nuclear factor kappa-B kinase subunit alpha [K04467; EC 2.7.11.10]
- NFKBIA (122222464): NF-kappa-B inhibitor alpha [K04734]
- RELA (122199286): transcription factor p65 [K04735]
- CXCR2 (122226624): C-X-C chemokine receptor type 2 [K05050]
- MET (122210195): proto-oncogene tyrosine-protein kinase Met [K05099; EC 2.7.10.1]
- 122218150: growth-regulated alpha protein-like [K05505]
- TJP1 (122221702): (RefSeq) tight junction protein ZO-1 isoform X1 [K05701]
- SRC (122215572): tyrosine-protein kinase Src [K05704; EC 2.7.10.2]
- CSK (122221789): C-terminal Src kinase [K05728; EC 2.7.10.4]
- GIT1 (122206551): G protein-coupled receptor kinase interactor 1 [K05737]
- LYN (122210563): tyrosine-protein kinase Lyn [K05854; EC 2.7.10.2]
- PLCG2 (122207910): phosphatidylinositol phospholipase C, gamma-2 [K05859; EC 3.1.4.11]
- ADAM17 (122216636): disintegrin and metalloproteinase domain-containing protein 17 [K06059; EC 3.4.24.86]
- F11R (122211968): junctional adhesion molecule 1 [K06089]
- ADAM10 (122221979): disintegrin and metalloproteinase domain-containing protein 10 [K06704; EC 3.4.24.81]
- JAM2 (122229418): junctional adhesion molecule 2 [K06735]
- JAM3 (122201161): junctional adhesion molecule 3 [K06785]
- IGSF5 (122198527): junctional adhesion molecule 4 [K06786]
- IKBKB (122217580): inhibitor of nuclear factor kappa-B kinase subunit beta [K07209; EC 2.7.11.10]
- PTPN11 (122204265): tyrosine-protein phosphatase non-receptor type 11 [K07293; EC 3.1.3.48]
- 122228097: tyrosine-protein phosphatase non-receptor type 11 [K07293; EC 3.1.3.48]
- PTPRZ1 (122210465): receptor-type tyrosine-protein phosphatase zeta [K08114; EC 3.1.3.48]
- HBEGF (122200451): heparin-binding EGF-like growth factor [K08523]
- NOD1 (122209502): nucleotide-binding oligomerization domain-containing protein 1 [K08727]
- CXCL8 (122217113): interleukin 8 [K10030]
- 122218152: interleukin 8 [K10030]
- CCL5 (122206294): C-C motif chemokine 5 [K12499]
